Hexose metabolism in Gossypium harknessii

Class: Carbohydrate metabolism. Proteins placed by automatic annotation (unreviewed entries).

Member: aldose 1-epimerase (EC 5.1.3.3). Genes: Gohar_008925 (A0A7J9GL77), Gohar_020200 (A0A7J9HXL1)
  alpha-D-glucose = beta-D-glucose [RHEA:10264]
Member: hexokinase (EC 2.7.1.1). Genes: Gohar_002368 (A0A7J9HN38)
  a D-hexose + ATP = a D-hexose 6-phosphate + ADP + H(+) [RHEA:22740]
  D-fructose + ATP = D-fructose 6-phosphate + ADP + H(+) [RHEA:16125]
Other members. Genes: Gohar_012301 (A0A7J9GYZ7), Gohar_001914 (A0A7J9HJ63), Gohar_001748 (A0A7J9I4W6), Gohar_022213 (A0A7J9I882)
